Glutathione metabolism in Parabacteroides johnsonii CL02T12C29
Subsystem of AGORA2 Parabacteroides johnsonii CL02T12C29, a genome-scale metabolic model of Parabacteroides johnsonii CL02T12C29, version 2.01. It holds 4 reactions and 8 genes.
Reactions are grouped by the subsystem they have in other AGORA2 strains.

1. Alanyl Aminopeptidase (Cys-Gly) (AMPTASECG), EC 3.4.11.1, 3.4.11.2, 3.4.11.23, 3.4.13.-, 3.4.13.18
   L-cysteinylglycine + Water => L-cysteine + Glycine  (cytoplasm)
   Genes: HMPREF1077_RS12555 or HMPREF1077_RS11270 or HMPREF1077_RS14430 or HMPREF1077_RS09615 or HMPREF1077_RS02980

2. Gamma-glutamyltransferase (GGTA), EC 2.3.2.2
   L-cysteinylglycine + L-glutamate => Reduced glutathione + Water  (cytoplasm)

3. glutathione:NADP+ oxidoreductase (CoA-acylating) (GLTNOR)
   Coenzyme A + Reduced glutathione + Nicotinamide adenine dinucleotide phosphate <=> CoA-glutathione + Nicotinamide adenine dinucleotide phosphate - reduced  (cytoplasm)
   Genes: HMPREF1077_RS05405

4. trypanothione:hydroperoxide oxidoreductase (TPTHOR)
   N1,N8-Bis(glutathionyl)spermidine + Hydroperoxide <=> Water + ROH + Trypanothione disulfide  (cytoplasm)
   Genes: WP_008158590.1 or WP_008145969.1

Genes: HMPREF1077_RS12555, HMPREF1077_RS11270, HMPREF1077_RS14430, HMPREF1077_RS09615, HMPREF1077_RS02980, HMPREF1077_RS05405, WP_008158590.1, WP_008145969.1